A KEGG organism pathway
Organism: Tauraco erythrolophus (red-crested turaco) (Eukaryotes > Animals > Birds > other Neoaves)
The steps and any description are KEGG's general ones. This genome's genes are matched to them by orthology.
Only part of this genome's gene assignments is listed here.

Interactions and regulation (reference wiring, genes placed by orthology)
- NRCAM binds NRCAM.
- NRCAM activates the complex of NRP2 + PLXNA1/PLXNA2, ANK2/ANK3, EZR and KCNQ2/KCNQ3.
- ANK2/ANK3 binds SPTBN1/SPTBN5/SPTAN1.
- EZR binds ACTB/104374637 [ACTB_G1].
- FYN/SRC activates RHOC/RHOA.
- NFASC binds NRCAM.
- CNTN1/CNTN2 binds NRCAM.
- GLDN binds NRCAM.
- DCC activates PAK1 and PLCG1/PLCG2/104383879 [PLCG1].
- PLCG1/PLCG2/104383879 [PLCG1] activates D-myo-Inositol 1,4,5-trisphosphate.
- PAK1 activates CDC42 and RAC1.
- SRC activates the complex of UNC5B/UNC5C/UNC5D + DCC by phosphorylation.
- The complex of UNC5B/UNC5C/UNC5D + DCC activates PTPN11/104373420 [PTPN11].
- JAM2/JAM3 binds JAM2.
- JAM2 activates the complex of PARD3 + PARD6B/PARD6G + PRKCI and TJP1/TJP2.
- ITGA4/ITGB1 binds JAM2.
- JAM2/JAM3 binds JAM3.
- JAM3 activates the complex of PARD3 + PARD6B/PARD6G + PRKCI and TJP1/TJP2.
- CXADR binds JAM3.
- ITGB2 binds JAM3.
- 104370401 [AF6] activates RAP1A/RAP1B.
- RAPGEF6/RAPGEF2 activates RAP1A/RAP1B.
- GLDN binds NFASC.
- NFASC activates ANK2/ANK3, EZR and SCN8A.
- MAP2 binds TUBA8 group (TUBA8, TUBB3, TUBB1, TUBB6, TUBB4B, 104372533 [TUBA], 104380588 [TUBA], 104384071 [TUBA]).
- SLIT1/SLIT2 binds ROBO1/ROBO2.
- ROBO1/ROBO2 activates SRGAP3/SRGAP2 and ABL1.
- ROBO1/ROBO2 inhibits AKT1/AKT3.
- ABL1 inhibits CTNNB1 by phosphorylation.
- CTNNB1 binds CDH2.
- SRGAP3/SRGAP2 inhibits CDC42 and RHOC/RHOA.
- AKT1/AKT3 inhibits GSK3B by phosphorylation.
- GSK3B inhibits CTNNB1 by phosphorylation.
- ITGB3 binds JAM3.
- IGSF5 binds IGSF5.
- IGSF5 activates MAGI1.
- JAM3 binds CXADR.
- CXADR activates TJP1, MPDZ, MAGI1 and RAPGEF6.
- MAGI1 activates RAP1A/RAP1B.
- RAPGEF6 activates RAP1A/RAP1B.
- CXADR binds CXADR.
- NRCAM binds NFASC.
- CNTN1 binds NFASC.
- SLIT2 binds ROBO2.
- ROBO2 activates SRGAP3/SRGAP2.
- SRGAP3/SRGAP2 inhibits the complex of MYH10/MYH9/MYH11 + MYL9/104371306 [MYL12]/104382199 [MYL12].
- The complex of WASL + PAK6 group (PAK6, PAK1, PAK2, PAK3, PAK5) activates ACTB/104374637 [ACTB_G1].
- CLMP binds CLMP.
- CLMP activates TJP1.
- CNTN1 binds CNTN1.
- CNTN1 activates EPB41L3 and FYN.
- EPB41L3 binds SPTAN1.
- NFASC binds CNTN1.
- NRCAM binds CNTN1.
- PTPRZ1 binds CNTN1.
- CNTN2 binds CNTN2.
- CNTN2 activates EPB41L3, KCNA2 group (KCNA2, KCNA4, 104372401 [KCNA1], 104381695 [KCNA6]) and LYN.
- SLIT2 binds ROBO1.
- ROBO1 activates UNC5B/UNC5C/UNC5D, CDC42 and PXN.
- UNC5B/UNC5C/UNC5D inhibits KDR.
- PXN inhibits ARF6.
- ARF6 activates RAC1.
- PTPRD/PTPRF/PTPRS binds PTPRD/PTPRF/PTPRS.
- PTPRD/PTPRF/PTPRS activates PPFIA1 and the complex of CASKIN2 + CASK.
- PPFIA1 activates GRIP1/GRIP2/104377902 [GRIP].
- LRFN5 binds PTPRD/PTPRF/PTPRS.
- LRRC4C binds PTPRF.
- NCAM1 binds CNTN2.
- NRCAM binds CNTN2.
- PTPRZ1 binds CNTN2.
- CD2AP indirectly activates NPHS2.
- NPHS2 activates TRPC6 and ACTB/104374637 [ACTB_G1].
- TJP1 indirectly activates MAGI1.
- MAGI1 activates ACTB/104374637 [ACTB_G1].
- WASL indirectly activates ARPC5 group (ARPC5, ARPC3, ARPC1A, ACTR3, ACTR3B, ACTR2, ARPC2).
- ARPC5 group activates ACTB/104374637 [ACTB_G1].
- NTRK3 binds PTPRS.
- PTPRS activates CTNNB1 by dephosphorylation.
- LRRTM4 binds PTPRS.
- SLITRK1 group (SLITRK1, SLITRK5, SLITRK6, SLITRK2) binds PTPRS.
- IL1RAPL1/IL1RAPL2 binds PTPRD.
- PTPRD activates MTSS1.
- IL1RAP binds PTPRD.
- NLGN1/NLGN4X/NLGN3 binds PTPRD.
- MPZ binds MPZ.
- MPZ activates 104371294 [PMP2], PMP22 and MBP.
- RHOC/RHOA/RAC1 indirectly activates BCAR1, PXN and MYLK/MYLK3/MYLK4.
- RHOC/RHOA/RAC1 activates MSN/RDX/EZR and ACTN1.
- ACTN1 binds ACTB/104374637 [ACTB_G1].
- MSN/RDX/EZR binds ACTB/104374637 [ACTB_G1].
- PRKCA/PRKCB indirectly activates MAPK13 group (MAPK13, MAPK12, MAPK14, MAPK11), MAPK9/MAPK10/MAPK8 and MAPK1.
- SLITRK1/SLITRK3/SLITRK2 binds PTPRD.
- NECTIN3/NECTIN1 binds NECTIN1.
- NECTIN1 activates 104370401 [AF6].
- 104370401 [AF6] activates LMO7, SSX2IP, ACTN1, SORBS1, VCL and CDC42.
- SSX2IP activates ACTB/104374637 [ACTB_G1].
- LMO7 activates ACTB/104374637 [ACTB_G1].
- ACTN1 activates ACTB/104374637 [ACTB_G1].
- SORBS1 activates ACTB/104374637 [ACTB_G1].
- VCL activates ACTB/104374637 [ACTB_G1].
- 104374696 [CD244] binds CD48.
- CD48 activates SH2D1A, PTPN6/PTPN11/104373420 [PTPN11] and INPP5D.
- SH2D1A activates FYN.
- FYN activates PRKCQ and INPP5D by phosphorylation.
- INPP5D indirectly activates DOK2.
- DOK2 indirectly activates RASA1.
- NECTIN3/NECTIN1 binds NECTIN3.
- NECTIN3 activates 104370401 [AF6].
- CADM2/CADM3/NECTIN1 binds CADM3.
- CADM3 activates CASK, MPP3/PALS2 and EPB41L3.
- MPP3/PALS2 indirectly activates ACTB/104374637 [ACTB_G1].
- CASK indirectly activates ACTB/104374637 [ACTB_G1].
- EPB41L3 indirectly activates ACTB/104374637 [ACTB_G1].
- CD2 binds CD48.
- CD48 binds 104374696 [CD244].
- 104374696 [CD244] activates SH2D1A, PTPN6/PTPN11/104373420 [PTPN11] and INPP5D.
- FYN activates PLCG1/PLCG2/104383879 [PLCG1] by phosphorylation.
- PLCG1/PLCG2/104383879 [PLCG1] indirectly activates Calcium cation.
- PLCG1/PLCG2/104383879 [PLCG1] indirectly activates MAPK1.
- CD226 activates the complex of ITGB2 + FYN and GRB2.
- GRB2 activates LCP2.
- GRB2 indirectly activates PIK3R2 group (PIK3R2, PIK3R1, PIK3R3, PIK3CA, PIK3CB, PIK3CD).
- PIK3R2 group indirectly activates AKT1/AKT3.
- AKT1/AKT3 inhibits FOXO1 by phosphorylation.
- LCP2 indirectly activates VAV2/VAV3.
- VAV2/VAV3 indirectly activates PLCG1/PLCG2/104383879 [PLCG1].
- GRB2 activates INPP5D.
- INPP5D indirectly inhibits MAP2K1/MAP2K2, PIK3R2 group and TRAF6.
- 104377342 [CD80] binds CD28.
- CD28 activates PIK3R2 group and GRB2.
- PIK3R2 group indirectly activates PDPK1.
- PDPK1 indirectly activates AKT1/AKT3.
- CD86 binds CD28.

Genes
- MYLK (104371064): myosin light chain kinase, smooth muscle [K00907; EC 2.7.11.18]
- MYLK3 (104374567): myosin light chain kinase 3 [K00907; EC 2.7.11.18]
- MYLK4 (104378966): myosin light chain kinase 3-like [K00907; EC 2.7.11.18]
- PIK3CA (104375641): phosphatidylinositol 4,5-bisphosphate 3-kinase catalytic subunit alpha isoform [K00922; EC 2.7.1.153]
- PIK3CB (104376303): phosphatidylinositol 4,5-bisphosphate 3-kinase catalytic subunit beta isoform [K00922; EC 2.7.1.153]
- PIK3CD (104380380): LOW QUALITY PROTEIN: phosphatidylinositol 4,5-bisphosphate 3-kinase catalytic subunit delta isoform [K00922; EC 2.7.1.153]
- PLCG1 (104381212): 1-phosphatidylinositol 4,5-bisphosphate phosphodiesterase gamma-1 [K01116; EC 3.1.4.11]
- 104383879: LOW QUALITY PROTEIN: 1-phosphatidylinositol 4,5-bisphosphate phosphodiesterase gamma-1-like [K01116; EC 3.1.4.11]
- CTNNB1 (104371888): catenin beta 1 [K02105]
- PIK3R2 (104372178): phosphatidylinositol 3-kinase regulatory subunit beta-like [K02649]
- PIK3R1 (104374535): phosphatidylinositol 3-kinase regulatory subunit alpha isoform X1 [K02649]
- PIK3R3 (104382213): phosphatidylinositol 3-kinase regulatory subunit gamma [K02649]
- PRKCA (104375480): protein kinase C alpha type [K02677; EC 2.7.11.13]
- GSK3B (104380951): glycogen synthase kinase-3 beta [K03083; EC 2.7.11.26]
- INPP5D (104382240): phosphatidylinositol 3,4,5-trisphosphate 5-phosphatase 1 [K03084; EC 3.1.3.86]
- TRAF6 (104382441): TNF receptor-associated factor 6 [K03175; EC 2.3.2.27]
- FGA (104375634): fibrinogen alpha chain [K03903]
- FGB (104375633): fibrinogen beta chain [K03904]
- FGG (104375636): fibrinogen gamma chain [K03905]
- PARD3 (104378866): partitioning defective protein 3 [K04237]
- RASA1 (104380987): Ras GTPase-activating protein 1 [K04352]
- RAP1A (104382934): Ras-related protein Rap-1A [K04353]
- GRB2 (104381300): growth factor receptor-bound protein 2 isoform X1 [K04364]
- MAP2K1 (104376605): LOW QUALITY PROTEIN: dual specificity mitogen-activated protein kinase kinase 1 [K04368; EC 2.7.12.2]
- MAP2K2 (104376146): LOW QUALITY PROTEIN: dual specificity mitogen-activated protein kinase kinase 2-like [K04369; EC 2.7.12.2]
- MAPK1 (104379055): LOW QUALITY PROTEIN: mitogen-activated protein kinase 1-like [K04371; EC 2.7.11.24]
- RAC1 (104375835): ras-related C3 botulinum toxin substrate 1-like [K04392]
- CDC42 (104378846): cell division control protein 42 homolog isoform X1 [K04393]
- PAK1 (104383198): serine/threonine-protein kinase PAK 1 [K04409; EC 2.7.11.1]
- PAK2 (104370474): serine/threonine-protein kinase PAK 2 isoform X1 [K04410; EC 2.7.11.1]
- MAPK9 (104377774): LOW QUALITY PROTEIN: mitogen-activated protein kinase 9 [K04440; EC 2.7.11.24]
- MAPK10 (104379231): mitogen-activated protein kinase 10-like [K04440; EC 2.7.11.24]
- MAPK8 (104379494): mitogen-activated protein kinase 8 isoform X1 [K04440; EC 2.7.11.24]
- MAPK13 (104371460): mitogen-activated protein kinase 13-like [K04441; EC 2.7.11.24]
- MAPK12 (104377471): mitogen-activated protein kinase 12 [K04441; EC 2.7.11.24]
- MAPK14 (104379224): mitogen-activated protein kinase 14 [K04441; EC 2.7.11.24]
- MAPK11 (104381085): mitogen-activated protein kinase 11-like [K04441; EC 2.7.11.24]
- AKT1 (104374433): RAC-alpha serine/threonine-protein kinase isoform X1 [K04456; EC 2.7.11.1]
- AKT3 (104380196): RAC-gamma serine/threonine-protein kinase isoform X1 [K04456; EC 2.7.11.1]
- RHOC (104377965): rho-related GTP-binding protein RhoC-like [K04513]
- RHOA (104383079): transforming protein RhoA [K04513]
- IL1RAP (104378275): interleukin 1 receptor accessory protein [K04723]
- SCN8A (104383983): voltage-gated sodium channel type VIII alpha [K04840]
- 104372401: potassium voltage-gated channel Shaker-related subfamily A member 1 [K04874]
- KCNA2 (104375002): potassium voltage-gated channel Shaker-related subfamily A member 2 [K04875]
- KCNA4 (104376492): potassium voltage-gated channel Shaker-related subfamily A member 4 [K04877]
- 104381695: potassium voltage-gated channel Shaker-related subfamily A member 6 [K04879]
- KCNQ2 (104373407): potassium voltage-gated channel KQT-like subfamily member 2 [K04927]
- KCNQ3 (104379509): potassium voltage-gated channel KQT-like subfamily member 3 [K04928]
- TRPC6 (104370770): transient receptor potential cation channel subfamily C member 6 [K04969]
- KDR (104377371): LOW QUALITY PROTEIN: vascular endothelial growth factor receptor 2-like [K05098; EC 2.7.10.1]
- NTRK3 (104382242): NT-3 growth factor receptor [K05101; EC 2.7.10.1]
- IL1RAPL1 (104374510): interleukin-1 receptor accessory protein-like 1 [K05170]
- IL1RAPL2 (104376414): X-linked interleukin-1 receptor accessory protein-like 2 [K05170]
- 104377342: CD80 antigen [K05412]
- CD86 (104383512): T-lymphocyte activation antigen CD86-like [K05413]
- MAGI1 (104379515): atrophin-1 interacting protein 3 (BAI1-associated protein 1) [K05631]
- ACTB (104371012): actin, cytoplasmic 1 isoform X1 [K05692]
- 104374637: actin, cytoplasmic type 5 isoform X1 [K05692]
- PTPRF (104382147): receptor-type tyrosine-protein phosphatase F [K05695; EC 3.1.3.48]
- PTPN6 (104381036): tyrosine-protein phosphatase non-receptor type 6 [K05697; EC 3.1.3.48]
- ACTN1 (104378472): alpha-actinin-1 isoform X1 [K05699]
- VCL (104380152): vinculin [K05700]
- TJP1 (104375549): tight junction protein 1 [K05701]
- 104370401: afadin [K05702]
- FYN (104383972): tyrosine-protein kinase Fyn-like [K05703; EC 2.7.10.2]
- SRC (104378360): proto-oncogene tyrosine-protein kinase Src [K05704; EC 2.7.10.2]
- ITGB1 (104374037): integrin beta-1 [K05719]
- BCAR1 (104380097): breast cancer anti-estrogen resistance 1 [K05726]
- VAV2 (104375625): guanine nucleotide exchange factor VAV [K05730]
- VAV3 (104376662): guanine nucleotide exchange factor VAV [K05730]
- PAK3 (104378031): serine/threonine-protein kinase PAK 3 isoform X1 [K05733; EC 2.7.11.1]
- PAK6 (104377048): serine/threonine-protein kinase PAK 6 isoform X1 [K05735; EC 2.7.11.1]
- PAK5 (104377346): serine/threonine-protein kinase PAK 7 [K05736; EC 2.7.11.1]
- ARPC5 (104380340): actin-related protein 2\/3 complex subunit 5 [K05754]
- ARPC3 (104370841): actin-related protein 2\/3 complex subunit 3 [K05756]
- ARPC1A (104384168): actin-related protein 2\/3 complex subunit 1A [K05757]
- ARPC2 (104383057): LOW QUALITY PROTEIN: actin-related protein 2\/3 complex subunit 2 [K05758]
- PXN (104380301): paxillin [K05760]
- RDX (104372041): radixin [K05762]
- MSN (104373932): moesin [K05763]
- LYN (104375539): tyrosine-protein kinase Lyn isoform X1 [K05854; EC 2.7.10.2]
- PLCG2 (104381078): LOW QUALITY PROTEIN: 1-phosphatidylinositol 4,5-bisphosphate phosphodiesterase gamma-2 [K05859; EC 3.1.4.11]
- PRKCI (104369727): protein kinase C iota type [K06069; EC 2.7.11.13]
- NECTIN1 (104382364): poliovirus receptor-related protein 1 [K06081]
- LMO7 (104383631): LIM domain only protein 7-like [K06084]
- SSX2IP (104376099): afadin- and alpha-actinin-binding protein [K06085]
- SORBS1 (104383471): sorbin and SH3 domain containing protein 1 [K06086]
- PARD6B (104371420): partitioning defective 6 homolog beta [K06093]
- PARD6G (104377238): partitioning defective 6 homolog gamma [K06093]
- MPDZ (104374395): multiple PDZ domain protein [K06095]
- TJP2 (104380930): tight junction protein 2 [K06098]
- CASK (104383959): peripheral plasma membrane protein CASK [K06103; EC 2.7.11.1]
- SPTAN1 (104380716): spectrin alpha, non-erythrocytic (fodrin) [K06114]
- SPTBN1 (104376309): spectrin beta, non-erythrocytic 1/4/5 [K06115]
- SPTBN5 (104378460): spectrin beta, non-erythrocytic 1/4/5 [K06115]
- PDPK1 (104370151): 3-phosphoinositide-dependent protein kinase 1 [K06276; EC 2.7.11.1]
- CD2 (104383227): LOW QUALITY PROTEIN: T-cell surface antigen CD2-like [K06449]
- ITGB2 (104379882): LOW QUALITY PROTEIN: integrin beta-2-like [K06464]
- CD28 (104374830): CD28 antigen [K06470]
- CD48 (104380858): CD48 antigen [K06479]
- ITGA4 (104376687): integrin alpha-4 [K06483]
- NCAM1 (104379398): neural cell adhesion molecule 1 [K06491]
- ITGB3 (104383900): integrin beta-3 [K06493]
- 104378678: hepatic lectin-like [K06563]
- CD226 (104378818): CD226 antigen [K06567]
- 104374696: natural killer cell receptor 2B4 [K06582]
- NECTIN3 (104378491): poliovirus receptor-related protein 3 [K06592]
- ABL1 (104379188): tyrosine-protein kinase ABL1 isoform X1 [K06619; EC 2.7.10.2]
- NRP1 (104375466): neuropilin 1 [K06724]
- JAM2 (104383195): junctional adhesion molecule 2 [K06735]
- CDH2 (104376320): cadherin-2 [K06736]
- ROBO1 (104373274): roundabout, axon guidance receptor 1 [K06753]
- ROBO2 (104376001): LOW QUALITY PROTEIN: roundabout homolog 2-like [K06754]
- NRCAM (104377117): neuronal cell adhesion molecule [K06756]
- NFASC (104378873): neurofascin [K06757]
- CNTN1 (104379790): contactin 1 [K06759]
- CNTN2 (104383706): contactin 2 [K06760]
- DCC (104374483): deleted in colorectal carcinoma [K06765]
- MPZ (104380875): myelin protein zero [K06770]
- PTPRD (104372682): LOW QUALITY PROTEIN: receptor-type tyrosine-protein phosphatase delta-like [K06777; EC 3.1.3.48]
- PTPRS (104376439): receptor-type tyrosine-protein phosphatase S [K06778; EC 3.1.3.48]
- CADM3 (104380046): cell adhesion molecule 3 [K06780]
- CADM2 (104382165): cell adhesion molecule 2 [K06782]
- JAM3 (104376231): junctional adhesion molecule 3 [K06785]
- IGSF5 (104370971): junctional adhesion molecule 4 [K06786]
- CXADR (104375170): coxsackievirus and adenovirus receptor [K06788]
- CLMP (104380457): adipocyte-specific adhesion molecule [K06789]
- NRP2 (104380399): neuropilin-2 [K06819]
- PLXNA1 (104375390): plexin A [K06820]
- PLXNA2 (104384393): plexin A [K06820]
- SLIT1 (104384540): slit 1 [K06838]
- SLIT2 (104378765): slit 2 [K06839]
- FOXO1 (104372346): LOW QUALITY PROTEIN: forkhead box protein O1 [K07201]
- 104373420: tyrosine-protein phosphatase non-receptor type 11-like [K07293; EC 3.1.3.48]
- PTPN11 (104374791): tyrosine-protein phosphatase non-receptor type 11 [K07293; EC 3.1.3.48]
- LCP2 (104372223): lymphocyte cytosolic protein 2 [K07361]
- 104372533: tubulin alpha-8 chain [K07374]
- TUBA8 (104380587): tubulin alpha-8 chain [K07374]
- 104380588: LOW QUALITY PROTEIN: tubulin alpha-8 chain-like [K07374]
- 104384071: LOW QUALITY PROTEIN: tubulin alpha-3 chain-like [K07374]
- TUBB3 (104375707): tubulin beta-7 chain [K07375]
- TUBB1 (104380538): tubulin beta-6 chain isoform X1 [K07375]
- TUBB6 (104382548): tubulin beta-6 chain [K07375]
- TUBB4B (104383645): tubulin beta-4B chain [K07375]
- NLGN1 (104376748): neuroligin-1 [K07378]
- NLGN4X (104378695): neuroligin-4, X-linked [K07378]
- NLGN3 (104379712): LOW QUALITY PROTEIN: neuroligin-3 [K07378]
- UNC5B (104372715): netrin receptor unc-5 [K07521]
- UNC5C (104380225): netrin receptor unc-5 [K07521]
- UNC5D (104381384): netrin receptor unc-5 [K07521]
- LRRC4C (104376976): netrin-G1 ligand [K07523]
- SRGAP3 (104379542): SLIT-ROBO Rho GTPase-activating protein 3 [K07526]
- SRGAP2 (104383188): SLIT-ROBO Rho GTPase-activating protein 2 isoform X1 [K07526]
- RAP1B (104373969): ras-related protein Rap-1b [K07836]
- ARF6 (104382936): ADP-ribosylation factor 6 [K07941]
- SH2D1A (104382412): SH2 domain-containing protein 1A [K07990]
- EZR (104376298): ezrin isoform X1 [K08007]
- RAPGEF2 (104384003): Rap guanine nucleotide exchange factor 2 [K08018]
- RAPGEF6 (104374027): Rap guanine nucleotide exchange factor 6 [K08020]
- PTPRZ1 (104375167): receptor-type tyrosine-protein phosphatase zeta [K08114; EC 3.1.3.48]
- ANK2 (104372759): ankyrin-2 [K09255]
- ANK3 (104378812): ankyrin-3 [K09259]
- MYH10 (104372936): myosin-10 [K10352]
- MYH9 (104374222): myosin-9 [K10352]
- MYH11 (104383275): myosin-11 [K10352]
- DYNLL1 (104371623): dynein light chain LC8-type [K10418]
- DYNLL2 (104382625): dynein light chain LC8-type [K10418]
- MAP2 (104383620): microtubule-associated protein 2 [K10430]
- MYL9 (104369997): myosin regulatory light polypeptide 9 isoform X1 [K12755]
- 104371306: myosin regulatory light chain 2, smooth muscle minor isoform-like isoform X1 [K12757]
- 104382199: myosin regulatory light chain 2, smooth muscle minor isoform isoform X1 [K12757]
- CD2AP (104376020): CD2-associated protein [K13738]
- LRFN5 (104382988): leucine-rich repeat and fibronectin type-III domain-containing protein 5 [K16358]
- CRTAM (104376208): cytotoxic and regulatory T-cell molecule [K16361]
- GLDN (104380050): gliomedin [K16364]
- ACTR2 (104379590): actin-related protein 2 [K17260]
- MBP (104375520): myelin basic protein isoform X1 [K17269]
- PRKCQ (104380549): protein kinase C theta type-like [K18052; EC 2.7.11.13]
- NPHS2 (104376699): LOW QUALITY PROTEIN: podocin [K18268]
- ACTR3 (104381821): actin-related protein 3 [K18584]
- ACTR3B (104382177): actin-related protein 3B [K18584]
- PMP22 (104378544): peripheral myelin protein 22 [K19289]
- PRKCB (104384465): protein kinase C beta type [K19662; EC 2.7.11.13]
- MTSS1 (104384463): metastasis suppressor protein 1 [K20128]
- DOK2 (104384504): docking protein 2 [K20234]
- GRIP1 (104377147): glutamate receptor-interacting protein 1 [K20251]
- 104377902: glutamate receptor-interacting protein 2-like [K20251]
- GRIP2 (104379805): glutamate receptor-interacting protein 2-like [K20251]
- CASKIN2 (104380023): caskin-2-like [K21952]
- WASL (104377517): neural Wiskott-Aldrich syndrome protein isoform X1 [K23612]
- EPB41L3 (104380715): band 4.1-like protein 1/2/3 [K23961]
- MPP3 (104370646): MAGUK p55 subfamily member 3 [K24049]
- 104371294: myelin P2 protein [K24977]
- SLITRK1 (104370522): SLIT and NTRK-like protein 1 [K25832]
- SLITRK2 (104377999): SLIT and NTRK-like protein 2 [K25833]
- SLITRK3 (104382317): SLIT and NTRK-like protein 3 [K25834]
- SLITRK5 (104381643): SLIT and NTRK-like protein 5 [K25836]
- SLITRK6 (104382845): SLIT and NTRK-like protein 6 [K25837]
- PPFIA1 (104372909): liprin-alpha-1 [K26226]
- PALS2 (104378138): MAGUK p55 subfamily member 6 [K28619]
- LRRTM4 (104378307): leucine-rich repeat transmembrane neuronal protein 4 [K28622]

Name of this pathway: IgSF CAM signaling - Tauraco erythrolophus (red-crested turaco)
KEGG pathway teo04517
